Phosphotransferase system (PTS) - Vibrio anguillarum NB10
KEGG pathway vau02060
Organism: Vibrio anguillarum NB10 (Prokaryotes > Bacteria > other Gammaproteobacteria > Vibrio)
The steps and any description are KEGG's general ones. This genome's genes are matched to them by orthology.
Class: Environmental Information Processing > Membrane transport

## Interactions and regulation (reference wiring, genes placed by orthology)
- ptsI/ppsA activates ptsH by phosphorylation.
- ptsH activates the complex of crr + ptsG, nagE, crr, VANGNB10_cI1444 [scrA], the complex of treB + crr, the complex of murP + crr, mtlA, the complex of srlE/srlE-2 + srlB/srlB-2 + srlA/srlA-2 and the complex of ulaA + ulaC? by phosphorylation.
- The complex of crr + ptsG is linked to D-Glucose 6-phosphate (relation type not given).
- nagE is linked to N-Acetyl-D-glucosamine 6-phosphate (relation type not given).
- crr is linked to Maltose 6'-phosphate/D-Glucose 6-phosphate (relation type not given).
- VANGNB10_cI1444 [scrA] is linked to Sucrose 6-phosphate (relation type not given).
- crr is linked to Arbutin 6-phosphate/Salicin 6-phosphate/6-Phospho-beta-D-glucosyl-(1,4)-D-glucose (relation type not given).
- The complex of murP + crr is linked to N-Acetylmuramic acid 6-phosphate (relation type not given).
- The complex of treB + crr is linked to alpha,alpha'-Trehalose 6-phosphate (relation type not given).
- The complex of srlE/srlE-2 + srlB/srlB-2 + srlA/srlA-2 is linked to Sorbitol 6-phosphate (relation type not given).
- mtlA is linked to D-Mannitol 1-phosphate (relation type not given).
- The complex of ulaA + ulaC? is linked to L-Ascorbate 6-phosphate (relation type not given).
- ptsI/ppsA activates fruB/ptsH by phosphorylation.
- fruB/ptsH activates fruA/VANGNB10_cI1200c [fruAb] by phosphorylation.
- D-Glucose is linked to the complex of crr + ptsG (relation type not given).
- fruK is linked to beta-D-Fructose 1,6-bisphosphate (relation type not given).
- N-Acetyl-D-glucosamine is linked to nagE (relation type not given).
- Maltose/D-Glucose is linked to crr (relation type not given).
- ptsP activates ptsO by phosphorylation.
- ptsO activates ptsN/VANGNB10_cI1199c [ptsN] by phosphorylation.
- Sucrose is linked to VANGNB10_cI1444 [scrA] (relation type not given).
- Arbutin/Salicin/Cellobiose is linked to crr (relation type not given).
- Nitrogen is linked to ptsN/VANGNB10_cI1199c [ptsN] (relation type not given).
- alpha,alpha-Trehalose is linked to the complex of treB + crr (relation type not given).
- N-Acetylmuramate is linked to the complex of murP + crr (relation type not given).
- D-Sorbitol is linked to the complex of srlE/srlE-2 + srlB/srlB-2 + srlA/srlA-2 (relation type not given).
- Mannitol is linked to mtlA (relation type not given).
- Ascorbate is linked to the complex of ulaA + ulaC? (relation type not given).

## Genes
- ptsI (VANGNB10_cI0840c): phosphoenolpyruvate-protein phosphotransferase enzyme I (PTS system) [K08483; EC 2.7.3.9]
- ppsA (VANGNB10_cI1246): PEP-utilising enzyme [K08483; EC 2.7.3.9]
- ptsH (VANGNB10_cI0841c): phosphocarrier protein Hpr (histidine-containing protein) [K02784]
- crr (VANGNB10_cI0839c): glucose-specific phosphotransferase enzyme IIA component (PTS system) [K02777; EC 2.7.1.-]
- ptsG (VANGNB10_cI1826c): PTS system, glucose-specific EIIBC component [includes: glucose permease IIC component; glucose-specific phosphotransferase enzyme II component] [K02779; EC 2.7.1.199]
- nagE (VANGNB10_cI0867): PTS permease for N-acetylglucosamine and glucose [K02804; EC 2.7.1.193]
- VANGNB10_cI1444: PTS system, sucrose-specific IIBC component [K02810; EC 2.7.1.211]
- treB (VANGNB10_cI0787): PTS system, trehalose-specific EIIBC component [K02819; EC 2.7.1.201]
- murP (VANGNB10_cI2592c): PTS system N-acetylmuramic acid-specific EIIBC component [K11192; EC 2.7.1.192]
- mtlA (VANGNB10_cII0028): PTS system, mannitol-specific EIICBA component [K02800; EC 2.7.1.197]
- srlB (VANGNB10_cII0287): glucitol/sorbitol-specific phosphotransferase enzyme IIA component [K02781; EC 2.7.1.198]
- srlB-2 (VANGNB10_cII0293): Phosphotransferase system,glucitol/sorbitol-specific IIA component [K02781; EC 2.7.1.198]
- srlE (VANGNB10_cII0286): Phosphotransferase system,glucitol/sorbitol-specific IIBC component [K02782; EC 2.7.1.198]
- srlE-2 (VANGNB10_cII0292): Phosphotransferase system,glucitol/sorbitol-specific IIBC component [K02782; EC 2.7.1.198]
- srlA (VANGNB10_cII0285): glucitol/sorbitol permease IIC component [K02783]
- srlA-2 (VANGNB10_cII0291): Phosphotransferase system,glucitol/sorbitol-specific IIC component [K02783]
- ulaC? (VANGNB10_cII0119c): ascorbate-specific phosphotransferase enzyme IIA component, ulaC [K02821; EC 2.7.1.194]
- ulaA (VANGNB10_cII0120c): ascorbate-specific permease IIc component [K02822, K03475; EC 2.7.1.194]
- fruB (VANGNB10_cII0265c): Phosphotransferase system, fructose-specific IIA/FPR component [K11183; EC 2.7.1.202]
- fruA (VANGNB10_cII0263c): PTS system, fructose-specific IIBC component [K02770; EC 2.7.1.202]
- VANGNB10_cI1200c: PTS system, IIb component [K02769; EC 2.7.1.202]
- fruK (VANGNB10_cII0264c): 1-phosphofructokinase [K00882; EC 2.7.1.56]
- ptsP (VANGNB10_cI0569): Fused PTS enzyme: PEP-protein phosphotransferase (Enzyme I)/GAF domain containing protein [K08484; EC 2.7.3.9]
- ptsO (VANGNB10_cI2288): phosphocarrier protein NPr [K08485]
- ptsN (VANGNB10_cI2286): pts system, nitrogen regulatory iia component [K02806; EC 2.7.1.-]
- VANGNB10_cI1199c: Putative PTS system, nitrogen regulatory IIA component [K02806; EC 2.7.1.-]
